A KEGG organism pathway
Organism: Haliaeetus leucocephalus (bald eagle) (Eukaryotes > Animals > Birds > Accipitriformes)
Projected from a reference pathway through KEGG orthologs, so not all of it need apply to this organism.
Only part of this genome's gene assignments is listed here.

## Genes
- CDK7 (104839956): cyclin-dependent kinase 7 [K02202; EC 2.7.11.22, 2.7.11.23]
- TBP (104828769): TATA-box-binding protein isoform X1 [K03120]
- TBPL1 (104836226): TATA box-binding protein-like protein 1 [K03120]
- TBPL2 (104839495): TATA box-binding protein-like protein 2 [K03120]
- GTF2I (104835488): transcription initiation factor TFII-I [K03121]
- GTF2A1L (104838173): transcription initiation factor TFIIA large subunit [K03122]
- GTF2A1 (104841845): transcription initiation factor TFIIA large subunit [K03122]
- GTF2A2 (104834441): transcription initiation factor TFIIA small subunit [K03123]
- GTF2B (104841132): transcription initiation factor TFIIB [K03124]
- TAF1 (104830432): transcription initiation factor TFIID subunit 1 isoform X1 [K03125; EC 2.3.1.48, 2.7.11.1]
- TAF12 (104837215): transcription initiation factor TFIID subunit 12 [K03126]
- TAF13 (104831674): transcription initiation factor TFIID subunit 13 [K03127]
- TAF4 (104833051): transcription initiation factor TFIID subunit 4 [K03129]
- TAF4B (104836064): transcription initiation factor TFIID subunit 4 [K03129]
- 104842633: transcription initiation factor TFIID subunit 4 [K03129]
- TAF5L (104828757): transcription initiation factor TFIID subunit 5 [K03130]
- TAF5 (104830092): transcription initiation factor TFIID subunit 5 [K03130]
- TAF6L (104834094): transcription initiation factor TFIID subunit 6 [K03131]
- TAF6 (104834301): transcription initiation factor TFIID subunit 6 [K03131]
- TAF7L (104832566): transcription initiation factor TFIID subunit 7 [K03132]
- TAF11 (104842462): transcription initiation factor TFIID subunit 11 [K03135]
- GTF2E1 (104831718): transcription initiation factor TFIIE subunit alpha [K03136]
- 104833402: transcription initiation factor TFIIE subunit alpha [K03136]
- GTF2E2 (104836785): transcription initiation factor TFIIE subunit beta [K03137]
- GTF2F2 (104841616): transcription initiation factor TFIIF subunit beta [K03139; EC 5.6.2.-]
- GTF2H1 (104829544): transcription initiation factor TFIIH subunit 1 [K03141]
- 104838382: transcription initiation factor TFIIH subunit 2 [K03142]
- GTF2H3 (104840929): transcription initiation factor TFIIH subunit 3 [K03143]
- CCNH (104838352): cyclin H [K06634]
- MNAT1 (104842073): CDK-activating kinase assembly factor MAT1 [K10842]
- ERCC3 (104833243): DNA excision repair protein ERCC-3 [K10843; EC 5.6.2.4]
- ERCC2 (104831067): DNA excision repair protein ERCC-2 [K10844; EC 5.6.2.3]
- GTF2H5 (104840698): TFIIH basal transcription factor complex TTD-A subunit [K10845]
- TAF9B (104834792): transcription initiation factor TFIID subunit 9 [K14535]
- TAF8 (104842405): transcription initiation factor TFIID subunit 8 [K14649]
- TAF3 (104840208): transcription initiation factor TFIID subunit 3 [K14650]
- TAF15 (104835526): transcription initiation factor TFIID subunit 15 [K14651]

Name of this pathway: Basal transcription factors - Haliaeetus leucocephalus (bald eagle)
KEGG pathway hle03022
Class: Genetic Information Processing > Transcription
